Subunit: ANKZF1
Organism: Homo sapiens

Predicted complexes listed under this subunit:
1. UBL4B, ANKZF1 [hu.MAP3]